L-threonine biosynthesis in Gracilibacillus halophilus YIM-C55.5

Class: Amino-acid biosynthesis. Proteins placed by automatic annotation (unreviewed entries).

Sub-pathway: L-threonine from L-aspartate
Step 1 of 5: aspartate kinase (EC 2.7.2.4). Genes: J416_05378 (N4WAV1), J416_10216 (N4WQ10)
  L-aspartate + ATP = 4-phospho-L-aspartate + ADP [RHEA:23776]
Step 2 of 5: aspartate-semialdehyde dehydrogenase (EC 1.2.1.11). Genes: asd (J416_10221, N4WTU4)
  L-aspartate 4-semialdehyde + phosphate + NADP(+) = 4-phospho-L-aspartate + NADPH + H(+) [RHEA:24284]
Step 3 of 5: homoserine dehydrogenase (EC 1.1.1.3). Genes: J416_13489 (N4WN58)
  L-homoserine + NADP(+) = L-aspartate 4-semialdehyde + NADPH + H(+) [RHEA:15761]
Step 4 of 5: homoserine kinase (EC 2.7.1.39). Genes: thrB (J416_13499, N4WID4)
  L-homoserine + ATP = O-phospho-L-homoserine + ADP + H(+) [RHEA:13985]
Step 5 of 5: threonine synthase (EC 4.2.3.1). Genes: J416_13494 (N4WRX2)
  O-phospho-L-homoserine + H2O = L-threonine + phosphate [RHEA:10840]
